Organism: Azoarcus KH32C, genome GCF_000349945.1 (Betaproteobacteria); 8 of 9 orthologous groups of one pathway present.

- UbiC, Chorismate lyase (COG3161; EC 4.1.3.40): AZKH_RS21015 (WP_051071797.1, 185 aa)
- UbiA, 4-hydroxybenzoate polyprenyltransferase (COG0382; EC 2.5.1.39): AZKH_RS02825 (WP_041655838.1, 473 aa), AZKH_RS21010 (WP_041657657.1, 294 aa)
- UbiD, 3-polyprenyl-4-hydroxybenzoate decarboxylase catalytic subunit (COG0043; EC 4.1.1.98): AZKH_RS20995 (WP_015437812.1, 496 aa), AZKH_RS23485 (WP_015451790.1, 473 aa), AZKH_RS23495 (WP_015451792.1, 486 aa), AZKH_RS23505 (WP_041657882.1, 448 aa)
- UbiX, 3-polyprenyl-4-hydroxybenzoate decarboxylase partner subunit (COG0163; EC 2.5.1.129): AZKH_RS22155 (WP_015438042.1, 212 aa), AZKH_RS23510 (WP_015451795.1, 199 aa)
- UbiH, 2-polyprenyl-6-methoxyphenol hydroxylase (COG0654; EC 1.14.13.240): AZKH_RS03250 (WP_015434310.1, 387 aa), AZKH_RS04555 (WP_015434567.1, 383 aa), AZKH_RS09180 (WP_015435481.1, 767 aa), AZKH_RS13330 (WP_015436307.1, 555 aa), AZKH_RS21630 (WP_015437940.1, 555 aa)
- AarF, Probable protein kinase of UbiI (COG0661): AZKH_RS02445 (WP_015434148.1, 509 aa), AZKH_RS16585 (WP_015436944.1, 526 aa)
- UbiG, 2-polyprenyl-6-hydroxyphenol methylase (COG2227; EC 2.1.1.222): AZKH_RS07065 (WP_015435065.1, 386 aa), AZKH_RS08715 (WP_015435387.1, 795 aa), AZKH_RS17655 (WP_015437151.1, 233 aa), AZKH_RS26400 (WP_156822127.1, 413 aa)
- COQ7, Demethoxyubiquinone hydroxylase (COG2941; EC 1.14.99.60): AZKH_RS05215 (WP_015434698.1, 206 aa)
Not found in this genome: COQ4 (COG5031)

Pathway or system: Ubiquinone biosynthesis.
